Organism: Companilactobacillus farciminis. Proteins placed by automatic annotation (unreviewed entries).

Sub-pathway: L-tryptophan from chorismate
Step 2 of 5: anthranilate phosphoribosyltransferase (EC 2.4.2.18). Genes: trpD (C5L30_002172, A0A4R5NI70)
  N-(5-phospho-beta-D-ribosyl)anthranilate + diphosphate = 5-phospho-alpha-D-ribose 1-diphosphate + anthranilate [RHEA:11768]
Step 3 of 5: phosphoribosylanthranilate isomerase (EC 5.3.1.24). Genes: trpF (C5L30_002174, A0A4R5NI33)
  N-(5-phospho-beta-D-ribosyl)anthranilate = 1-(2-carboxyphenylamino)-1-deoxy-D-ribulose 5-phosphate [RHEA:21540]
Step 4 of 5: indole-3-glycerol-phosphate synthase (EC 4.1.1.48). Genes: trpC (C5L30_002173, A0A4V3A3D8)
  1-(2-carboxyphenylamino)-1-deoxy-D-ribulose 5-phosphate + H(+) = (1S,2R)-1-C-(indol-3-yl)glycerol 3-phosphate + CO2 + H2O [RHEA:23476]
Step 5 of 5: tryptophan synthase (EC 4.2.1.20). Genes: trpA (C5L30_002176, A0A4R5NIH3), trpB (C5L30_002175, A0A4R5NJ04)
  (1S,2R)-1-C-(indol-3-yl)glycerol 3-phosphate + L-serine = D-glyceraldehyde 3-phosphate + L-tryptophan + H2O [RHEA:10532]

Pathway: L-tryptophan biosynthesis (amino-acid biosynthesis) in Companilactobacillus farciminis.
